Propanoate metabolism in Flavobacterium sp. S1
Subsystem of Flavobacterium_sp_S1_bc01_testmultiplegenomes (TheMEMOLab/SalmonMicrobialGenomeAtlas_SMGA), a genome-scale metabolic model of Flavobacterium sp. S1. It holds 5 reactions and 8 genes.
The model file names no subsystems; reactions are grouped by the subsystem or pathway that their identifiers have in BiGG, VMH, KEGG or MetaCyc, so a group may be only a fragment of its pathway.

reaction | equation | compartment | EC | gene rule | PMID
Propionyladenylate CoA propionyltransferase | CoA + Propinol adenylate => H+ + AMP + Propanoyl-CoA | cytosol | 6.2.1.1, 6.2.1.17 | Flavobacterium_sp._S1_bc01__testmultiplegenomes.RAST.CDS.3354 or Flavobacterium_sp._S1_bc01__testmultiplegenomes.RAST.CDS.1087 or Flavobacterium_sp._S1_bc01__testmultiplegenomes.RAST.CDS.1086 | -
propanoyl CoA phosphate propanoyltransferase | Phosphate + Propanoyl-CoA <=> CoA + Propanoyl phosphate | cytosol | 2.3.1.-, 2.3.1.222, 2.3.1.8 | Flavobacterium_sp._S1_bc01__testmultiplegenomes.RAST.CDS.2711 | -
glycerone phosphate phosphate lyase methylglyoxal forming | Dihydroxyacetone phosphate => Phosphate + Methylglyoxal | cytosol | 4.2.3.3 | Flavobacterium_sp._S1_bc01__testmultiplegenomes.RAST.CDS.88 | -
R02528 | H+ + NADPH + Methylglyoxal <=> NADP+ + Acetol cytosol | cytosol | 1.1.1.- | Flavobacterium_sp._S1_bc01__testmultiplegenomes.RAST.CDS.1635 | -
Propane 1 3 diol NAD plus 1 oxidoreductase | H+ + NADH + Propanal <=> NAD+ + 1-Propanol | cytosol | 1.1.1.1, 1.1.1.202 | Flavobacterium_sp._S1_bc01__testmultiplegenomes.RAST.CDS.3453 or Flavobacterium_sp._S1_bc01__testmultiplegenomes.RAST.CDS.2583 | -

Genes: Flavobacterium_sp._S1_bc01__testmultiplegenomes.RAST.CDS.2711, Flavobacterium_sp._S1_bc01__testmultiplegenomes.RAST.CDS.3354, Flavobacterium_sp._S1_bc01__testmultiplegenomes.RAST.CDS.1087, Flavobacterium_sp._S1_bc01__testmultiplegenomes.RAST.CDS.1086, Flavobacterium_sp._S1_bc01__testmultiplegenomes.RAST.CDS.88, Flavobacterium_sp._S1_bc01__testmultiplegenomes.RAST.CDS.3453, Flavobacterium_sp._S1_bc01__testmultiplegenomes.RAST.CDS.2583, Flavobacterium_sp._S1_bc01__testmultiplegenomes.RAST.CDS.1635